A KEGG organism pathway
Organism: Apteryx mantelli mantelli (North Island brown kiwi) (Eukaryotes > Animals > Birds > Palaeognathae)
Projected from a reference pathway through KEGG orthologs, so not all of it need apply to this organism.

[Interactions and regulation (reference wiring, genes placed by orthology)]
- TRIM25 activates DDX58 by ubiquitination.
- DDX58 activates MAVS.
- MAVS indirectly activates CHUK/IKBKB.
- MAVS activates TRAF3.
- CHUK/IKBKB phosphorylates NFKBIA.
- NFKBIA dissociates from NFKB1.
- NFKB1 induces expression of IL6, IL12A/IL12B, 106491802 [IL8] group (106491802 [IL8], 106491800 [IL8], 106491895 [IL8], 106485113 [IL8], 106485114 [IL8]), 106496102 [CCL5] and 106495014 [IFNA]/106484418 [IFNA].
- TRAF3 activates the complex of TBK1 + IKBKE.
- DNAJC3 inhibits EIF2AK2.
- EIF2AK2 phosphorylates EIF2S1.
- TLR4 activates TICAM1.
- TICAM1 indirectly activates CHUK/IKBKB.
- TLR7 activates 106490262 [MYD88].
- 106490262 [MYD88] activates IRAK4.
- IRAK4 activates CHUK/IKBKB and CHUK.
- CHUK is linked to IRF7 (relation type not given).
- IRF7 induces expression of 106495014 [IFNA]/106484418 [IFNA].
- TLR3 activates TICAM1.
- IFIH1 activates MAVS.
- CALCOCO2/106490773 [CALCOCO2] inhibits TBK1.
- 106495014 [IFNA]/106484418 [IFNA] activates IFNAR1/IFNAR2.
- IFNAR1/IFNAR2 binds JAK1/TYK2.
- JAK1/TYK2 activates STAT1 by phosphorylation.
- IFNG activates IFNGR1/IFNGR2.
- IFNGR1/IFNGR2 binds JAK1/JAK2.
- JAK1/JAK2 activates STAT1 by phosphorylation.
- SOCS3 inhibits STAT1.
- TNFSF10 activates 106485705 [TNFRSF10A_B]/106496997 [TNFRSF10A_B].
- 106485705 [TNFRSF10A_B]/106496997 [TNFRSF10A_B] activates the complex of FADD + TRADD.
- The complex of FADD + TRADD activates CASP8/106492412 [CASP8].
- CASP8/106492412 [CASP8] activates BID and CASP3.
- BID activates BAK1.
- BAK1 activates 106483447 [CYC].
- 106483447 [CYC] activates CASP9.
- CASP9 activates CASP3.
- 106484675 [CASP1] indirectly activates IL18.
- PIK3R1 group (PIK3R1, PIK3R3, PIK3R2, PIK3CB, PIK3CD, PIK3CA) activates Phosphatidylinositol-3,4,5-trisphosphate.
- Phosphatidylinositol-3,4,5-trisphosphate activates AKT3/AKT2/AKT1.
- CIITA induces expression of 106489433 [MHC2] group (106489433 [MHC2], 106494630 [MHC2], 106485232 [MHC2], 106496811 [MHC2], 106489131 [MHC2], 106483983 [MHC2], 106496887 [MHC2], 106492642 [MHC2]).
- FASLG activates FAS.
- FAS activates the complex of FADD + TRADD.
- RSAD2 inhibits FDPS.
- APAF1 activates CASP9.
- PRKCA indirectly activates RAF1.
- RAF1 activates MAP2K1/MAP2K2 by phosphorylation.
- MAP2K1/MAP2K2 activates MAPK1 by phosphorylation.

[Genes]
- 106486813: plasminogen-like [K01315; EC 3.4.21.7]
- 106486812: plasminogen-like [K01315; EC 3.4.21.7]
- 106493813: trypsin II-P29 [K01312; EC 3.4.21.4]
- 106497167: trypsin II-P29-like [K01312; EC 3.4.21.4]
- TMPRSS2 (106494987): transmembrane protease, serine 2 [K09633; EC 3.4.21.122]
- PRKCB (106486190): protein kinase C beta [K19662; EC 2.7.11.13]
- RNASEL (106494077): ribonuclease L [K01165]
- DNAJC3 (106491635): DnaJ heat shock protein family (Hsp40) member C3 [K09523]
- EIF2AK2 (106485536): eukaryotic translation initiation factor 2 alpha kinase 2 [K16195; EC 2.7.11.1]
- EIF2S1 (106482792): eukaryotic translation initiation factor 2 subunit alpha [K03237]
- TRIM25 (106493109): tripartite motif containing 25 [K10652; EC 2.3.2.27]
- DDX58 (106486905): DExD/H-box helicase 58 [K12646; EC 5.6.2.6]
- IFIH1 (106499314): interferon induced with helicase C domain 1 [K12647; EC 5.6.2.6]
- NLRX1 (106496071): NLR family member X1 [K12653]
- MAVS (106484546): mitochondrial antiviral signaling protein [K12648]
- CHUK (106495295): conserved helix-loop-helix ubiquitous kinase [K04467; EC 2.7.11.10]
- IKBKB (106487776): inhibitor of nuclear factor kappa B kinase subunit beta [K07209; EC 2.7.11.10]
- NFKBIA (106483033): NFKB inhibitor alpha [K04734]
- NFKB1 (106491979): nuclear factor kappa B subunit 1 [K02580]
- 106490773: calcium-binding and coiled-coil domain-containing protein 2-like [K21348]
- CALCOCO2 (106490764): calcium binding and coiled-coil domain 2 [K21348]
- TLR3 (106484014): toll like receptor 3 [K05401]
- TICAM1 (106484486): toll like receptor adaptor molecule 1 [K05842]
- TRAF3 (106482974): TNF receptor associated factor 3 [K03174]
- TBK1 (106488940): TANK binding kinase 1 [K05410; EC 2.7.11.10]
- IKBKE (106482786): inhibitor of nuclear factor kappa B kinase subunit epsilon [K07211; EC 2.7.11.10]
- CREBBP (106482329): CREB binding protein [K04498; EC 2.3.1.48]
- 106488223: histone acetyltransferase p300-like [K04498; EC 2.3.1.48]
- TLR4 (106499946): toll like receptor 4 [K10160]
- TLR7 (106490995): toll like receptor 7 [K05404]
- 106490262: myeloid differentiation primary response protein MyD88-like [K04729]
- IRAK4 (106488895): interleukin 1 receptor associated kinase 4 [K04733; EC 2.7.11.1]
- IRF7 (106494854): interferon regulatory factor 7 [K09447]
- IL6 (106483538): interleukin 6 [K05405]
- IL12A (106495099): interleukin 12A [K05406]
- IL12B (106493613): interleukin 12B [K05425]
- 106491802: interleukin-8-like [K10030]
- 106491800: platelet factor 4-like [K10030]
- 106491895: interleukin-8-like [K10030]
- 106485113: C-X-C motif chemokine 5-like [K10030]
- 106485114: C-X-C motif chemokine 5-like [K10030]
- 106496102: C-C motif chemokine 5-like [K12499]
- 106495014: interferon omega-1-like [K05414]
- 106484418: interferon alpha-10-like [K05414]
- IFNAR1 (106494990): interferon alpha and beta receptor subunit 1 [K05130]
- IFNAR2 (106494988): interferon alpha and beta receptor subunit 2 [K05131]
- JAK1 (106487285): Janus kinase 1 [K11217; EC 2.7.10.2]
- TYK2 (106491559): tyrosine kinase 2 [K11219; EC 2.7.10.2]
- SOCS3 (106487124): suppressor of cytokine signaling 3 [K04696]
- STAT1 (106492439): signal transducer and activator of transcription 1 [K11220]
- 106494909: interferon-induced GTP-binding protein Mx-like [K14754]
- ADAR (106483717): adenosine deaminase, RNA specific [K12968; EC 3.5.4.37]
- PML (106500165): promyelocytic leukemia [K10054; EC 2.3.2.-]
- 106500166: protein PML-like [K10054; EC 2.3.2.-]
- IFNG (106488479): interferon gamma [K04687]
- IFNGR1 (106497894): interferon gamma receptor 1 [K05132]
- IFNGR2 (106494952): interferon gamma receptor 2 [K05133]
- JAK2 (106496764): Janus kinase 2 [K04447; EC 2.7.10.2]
- CIITA (106482642): class II major histocompatibility complex transactivator [K08060; EC 2.7.11.1]
- 106489433: class II histocompatibility antigen, B-L beta chain-like [K06752]
- 106494630: rano class II histocompatibility antigen, A beta chain-like [K06752]
- 106485232: HLA class II histocompatibility antigen, DR alpha chain-like [K06752]
- 106496811: HLA class II histocompatibility antigen, DR beta 5 chain-like [K06752]
- 106489131: class II histocompatibility antigen, B-L beta chain-like [K06752]
- 106483983: HLA class II histocompatibility antigen, DR alpha chain-like [K06752]
- 106496887: HLA class II histocompatibility antigen, DR alpha chain-like [K06752]
- 106492642: class II histocompatibility antigen, M beta 1 chain [K06752]
- 106495303: NACHT, LRR and PYD domains-containing protein 3-like [K12800]
- NLRP6 (106489120): NLR family pyrin domain containing 6 [K12800]
- 106484675: caspase-1-like [K01370; EC 3.4.22.36]
- IL18 (106496023): interleukin 18 [K05482]
- PIK3R1 (106499441): phosphoinositide-3-kinase regulatory subunit 1 [K02649]
- PIK3R3 (106485939): phosphoinositide-3-kinase regulatory subunit 3 [K02649]
- PIK3R2 (106495610): phosphoinositide-3-kinase regulatory subunit 2 [K02649]
- PIK3CB (106496183): phosphatidylinositol-4,5-bisphosphate 3-kinase catalytic subunit beta [K00922; EC 2.7.1.153]
- PIK3CD (106499152): phosphatidylinositol-4,5-bisphosphate 3-kinase catalytic subunit delta [K00922; EC 2.7.1.153]
- PIK3CA (106482245): phosphatidylinositol-4,5-bisphosphate 3-kinase catalytic subunit alpha [K00922; EC 2.7.1.153]
- AKT3 (106485509): AKT serine/threonine kinase 3 [K04456; EC 2.7.11.1]
- AKT2 (106493726): AKT serine/threonine kinase 2 [K04456; EC 2.7.11.1]
- AKT1 (106482997): AKT serine/threonine kinase 1 [K04456; EC 2.7.11.1]
- CCND3 (106483949): cyclin D3 [K10152]
- 106492770: cyclin-dependent kinase 4-like [K02089; EC 2.7.11.22]
- CDK6 (106483627): cyclin dependent kinase 6 [K02091; EC 2.7.11.22]
- TNFSF10 (106486566): tumor necrosis factor superfamily member 10 [K04721]
- 106485705: tumor necrosis factor receptor superfamily member 10A-like [K04722]
- 106496997: uncharacterized LOC106496997 [K04722]
- FASLG (106499698): Fas ligand [K04389]
- FAS (106487830): Fas cell surface death receptor [K04390]
- TNFRSF1A (106497278): TNF receptor superfamily member 1A [K03158]
- TRADD (106483176): TNFRSF1A associated via death domain [K03171]
- FADD (106498371): Fas associated via death domain [K02373]
- 106492412: caspase-8-like [K04398; EC 3.4.22.61]
- CASP8 (106492473): caspase 8 [K04398; EC 3.4.22.61]
- BID (106488953): BH3 interacting domain death agonist [K04726]
- BAK1 (106483956): BCL2 antagonist/killer 1 [K14021]
- VDAC1 (106487263): voltage dependent anion channel 1 [K05862]
- SLC25A5 (106487533): solute carrier family 25 member 5 [K05863]
- SLC25A6 (106490690): solute carrier family 25 member 6 [K05863]
- 106483997: ADP/ATP translocase 1 [K05863]
- SLC25A31 (106491850): solute carrier family 25 member 31 [K05863]
- 106483447: cytochrome c [K08738]
- APAF1 (106488625): apoptotic peptidase activating factor 1 [K02084]
- CASP9 (106493414): caspase 9 [K04399; EC 3.4.22.62]
- CASP3 (106484082): caspase 3 [K02187; EC 3.4.22.56]
- CDC42EP4 (106489093): CDC42 effector protein 4 [K14404]
- CPSF4 (106500074): cleavage and polyadenylation specific factor 4 [K14404]
- 106491409: embryonic polyadenylate-binding protein 2-B-like [K14396]
- 106491410: polyadenylate-binding protein 2-like [K14396]
- NXF1 (106491461): nuclear RNA export factor 1 [K14284]
- NXT2 (106482660): nuclear transport factor 2 like export factor 2 [K14285]
- 106487889: heterogeneous nuclear ribonucleoprotein U-like protein 1 [K15047]
- RAE1 (106491758): ribonucleic acid export 1 [K14298]
- NUP98 (106494277): nucleoporin 98 [K14297]
- RSAD2 (106494720): radical S-adenosyl methionine domain containing 2 [K15045]
- FDPS (106494333): farnesyl diphosphate synthase [K00787; EC 2.5.1.1, 2.5.1.10]
- PRKCA (106493092): protein kinase C alpha [K02677; EC 2.7.11.13]
- RAF1 (106488826): Raf-1 proto-oncogene, serine/threonine kinase [K04366; EC 2.7.11.1]
- MAP2K1 (106487663): mitogen-activated protein kinase kinase 1 [K04368; EC 2.7.12.2]
- MAP2K2 (106492199): mitogen-activated protein kinase kinase 2 [K04369; EC 2.7.12.2]
- MAPK1 (106486864): mitogen-activated protein kinase 1 [K04371; EC 2.7.11.24]
- ACTG1 (106491504): actin gamma 1 [K05692]
- 106497766: actin, cytoplasmic type 5 [K05692]
- 106497948: actin, cytoplasmic 1 [K05692]
- RAB11A (106487654): RAB11A, member RAS oncogene family [K07904]
- 106492294: ras-related protein Rab-11A-like [K07904]
- 106488116: ras-related protein Rab-11B [K07905]
- XPO1 (106490553): exportin 1 [K14290]
- KPNA1 (106497209): karyopherin subunit alpha 1 [K23940]
- KPNA2 (106493155): karyopherin subunit alpha 2 [K15043]
- KPNA7 (106500076): karyopherin subunit alpha 7 [K15043]
- KPNA6 (106493330): karyopherin subunit alpha 6 [K15042]
- KPNA5 (106498004): karyopherin subunit alpha 5 [K15042]

The pathway described above: Influenza A - Apteryx mantelli mantelli (North Island brown kiwi)
KEGG pathway aam05164
Class: Human Diseases > Infectious disease: viral
